One subsystem of cokagem C.okamuranus carotenoid curated, a genome-scale metabolic model of Cladosiphon okamuranus: 3 reactions and 9 genes.

reaction | equation | compartment | EC | gene rule | PMID
RXN-14575 | oleoyl-CoA + 2 oxygen + 2 H2O + 2 NAD+ + 2 coenzyme A => (5Z)-tetradecenoyl-CoA + 2 hydrogen peroxide + 2 NADH + 2 acetyl-CoA + 2 H+ | cytosol | - | - | -
fatty acyl-CoA oxidase | (5Z)-tetradecenoyl-CoA + oxygen => (2E,5Z)-tetradecenoyl-CoA + hydrogen peroxide | cytosol | - | (g5605.t1) or (g7974.t1) or (g7974.t2) or (g18806.t1) or (g18806.t3) or (g18806.t2) | -
Δ3,Δ2-enoyl-CoA isomerase | (3Z)-dodec-3-enoyl-CoA <=> (2E)-dodec-2-enoyl-CoA | cytosol | - | (g8096.t1) or (g3370.t1) or (g3371.t1) | -

Genes: g5605.t1, g7974.t1, g7974.t2, g18806.t1, g18806.t3, g18806.t2, g8096.t1, g3370.t1, g3371.t1

Subsystem: oleate beta-oxidation (isomerase-dependent, yeast)